Pathway: Porphyrin metabolism - Frigoribacterium sp. NBH87
KEGG pathway frn00860
Organism: Frigoribacterium sp. NBH87 (Prokaryotes > Bacteria > Actinomycetota > Frigoribacterium)
Projected from a reference pathway through KEGG orthologs, so not all of it need apply to this organism.
Class: Metabolism > Metabolism of cofactors and vitamins

Porphyrins are a group of chemical compounds with the backbone ring structure consisting of four linked pyrrole units. Metal complexes of porphyrins, as well as those of corrinoids with the one-carbon shorter ring structure, play important biological roles. They include iron-containing heme, magnesium-containing chlorophyll, nickel-containing coenzyme F430 and cobalt-containing cobamide (such as vitamin B12 coenzyme) as shown in this map.

Heme biosynthesis, plants and bacteria, glutamate => heme (module M00121, partly present)
(1) L-Glutamate => L-Glutamyl-tRNA(Glu). tRNA(Glu) + L-Glutamate + ATP <=> L-Glutamyl-tRNA(Glu) + Diphosphate + AMP (R05578, EC 6.1.1.17). Catalysed by glutamyl-tRNA synthetase: F1C15_10635.
(2) L-Glutamyl-tRNA(Glu) => (S)-4-Amino-5-oxopentanoate. L-Glutamyl-tRNA(Glu) + NADPH + H+ <=> (S)-4-Amino-5-oxopentanoate + tRNA(Glu) + NADP+ (R04109, EC 1.2.1.70). Catalysed by glutamyl-tRNA reductase: F1C15_08845.
(3) (S)-4-Amino-5-oxopentanoate => 5-Aminolevulinate. 5-Aminolevulinate <=> (S)-4-Amino-5-oxopentanoate (R02272, EC 5.4.3.8). Catalysed by glutamate-1-semialdehyde 2,1-aminomutase: hemL (F1C15_08790).
(4) 5-Aminolevulinate => Porphobilinogen. 2 5-Aminolevulinate <=> Porphobilinogen + 2 H2O (R00036, EC 4.2.1.24). Catalysed by porphobilinogen synthase: hemB (F1C15_08795).
(5) Porphobilinogen => Hydroxymethylbilane. 4 Porphobilinogen + H2O <=> Hydroxymethylbilane + 4 Ammonia (R00084, EC 2.5.1.61). Catalysed by hydroxymethylbilane synthase: hemC (F1C15_08805).
(6) Hydroxymethylbilane => Uroporphyrinogen III. Hydroxymethylbilane <=> Uroporphyrinogen III + H2O (R03165, EC 4.2.1.75). Catalysed by uroporphyrinogen-III synthase: F1C15_08800.
(7) Uroporphyrinogen III => Coproporphyrinogen III. Uroporphyrinogen III <=> Coproporphyrinogen III + 4 CO2 (R03197, EC 4.1.1.37). Catalysed by uroporphyrinogen decarboxylase: hemE (F1C15_08835).
(8) Coproporphyrinogen III => Protoporphyrinogen IX. Reaction R03220 or R06895. No gene is listed for this step.
(9) Protoporphyrinogen IX => Protoporphyrin. Protoporphyrinogen IX + 3 Oxygen <=> Protoporphyrin + 3 Hydrogen peroxide (R03222, EC 1.3.3.4). Catalysed by protoporphyrinogen/coproporphyrinogen III oxidase: F1C15_08830.
(10) Protoporphyrin => Heme. Protoporphyrin + Fe2+ <=> Heme + 2 H+ (R00310, EC 4.98.1.1). Catalysed by protoporphyrin/coproporphyrin ferrochelatase: F1C15_08810.

Heme biosynthesis, bacteria, glutamyl-tRNA => coproporphyrin III => heme (module M00926, partly present)
(1) L-Glutamyl-tRNA(Glu) => (S)-4-Amino-5-oxopentanoate. Reaction R04109 (F1C15_08845), as in step 2 of module M00121.
(2) (S)-4-Amino-5-oxopentanoate => 5-Aminolevulinate. Reaction R02272 (hemL), as in step 3 of module M00121.
(3) 5-Aminolevulinate => Porphobilinogen. Reaction R00036 (hemB), as in step 4 of module M00121.
(4) Porphobilinogen => Hydroxymethylbilane. Reaction R00084 (hemC), as in step 5 of module M00121.
(5) Hydroxymethylbilane => Uroporphyrinogen III. Reaction R03165 (F1C15_08800), as in step 6 of module M00121.
(6) Uroporphyrinogen III => Coproporphyrinogen III. Reaction R03197 (hemE), as in step 7 of module M00121.
(7) Coproporphyrinogen III => Coproporphyrin III. Coproporphyrinogen III + 3 Oxygen <=> Coproporphyrin III + 3 Hydrogen peroxide (R04178, EC 1.3.3.15). Catalysed by protoporphyrinogen/coproporphyrinogen III oxidase: F1C15_08830.
(8) Coproporphyrin III => Fe-coproporphyrin III. Fe-coproporphyrin III + 2 H+ <=> Coproporphyrin III + Fe2+ (R11329, EC 4.99.1.9). Catalysed by protoporphyrin/coproporphyrin ferrochelatase: F1C15_08810.
(9) Fe-coproporphyrin III => Heme. Reaction R11522. No gene is listed for this step.

Further reactions
- Uroporphyrinogen I => Coproporphyrinogen I. Uroporphyrinogen I <=> Coproporphyrinogen I + 4 CO2 (R04972, EC 4.1.1.37). Catalysed by uroporphyrinogen decarboxylase: hemE.
- Protoporphyrin => Magnesium protoporphyrin. ATP + Protoporphyrin + Magnesium cation + H2O <=> ADP + Orthophosphate + Magnesium protoporphyrin + 2 H+ (R03877, EC 6.6.1.1). Catalysed by magnesium chelatase subunit I: F1C15_11365.
- Heme => Heme O. Heme + H2O + trans,trans-Farnesyl diphosphate <=> Heme O + Diphosphate (R07411, EC 2.5.1.141). Catalysed by heme o synthase: F1C15_01975.
- Heme O => Heme A. Heme O + H2O + 2 Acceptor <=> Heme A + 2 Reduced acceptor (R07412, EC 1.17.99.9). Catalysed by heme a synthase: F1C15_01985.
- Heme => Biliverdin + Fe2+. Heme + 6 Reduced ferredoxin + 3 Oxygen + 6 H+ <=> Biliverdin + Fe2+ + CO + 6 Oxidized ferredoxin + 3 H2O (R11579, EC 1.14.15.20). Catalysed by heme oxygenase (biliverdin-producing, ferredoxin): F1C15_09890.
